Protoporphyrin-IX biosynthesis in Pelagerythrobacter rhizovicinus

Class: Porphyrin-containing compound metabolism. Proteins placed by automatic annotation (unreviewed entries).

Sub-pathway: 5-aminolevulinate from glycine
Step 1 of 1: 5-aminolevulinate synthase (EC 2.3.1.37). Genes: hemA (ETX26_04075, A0A4Q2KNK8)
  succinyl-CoA + glycine + H(+) = 5-aminolevulinate + CO2 + CoA [RHEA:12921]

Sub-pathway: coproporphyrinogen-III from 5-aminolevulinate
Step 1 of 4: porphobilinogen synthase (EC 4.2.1.24). Genes: hemB (ETX26_12680, A0A4Q2KKK0)
  2 5-aminolevulinate = porphobilinogen + 2 H2O + H(+) [RHEA:24064]
Step 2 of 4: hydroxymethylbilane synthase (EC 2.5.1.61). Genes: hemC (ETX26_02385, A0A4Q2KMA6)
  4 porphobilinogen + H2O = hydroxymethylbilane + 4 NH4(+) [RHEA:13185]
Step 4 of 4: uroporphyrinogen decarboxylase (EC 4.1.1.37). Genes: hemE (ETX26_12550, A0A4Q2KJY7)
  uroporphyrinogen III + 4 H(+) = coproporphyrinogen III + 4 CO2 [RHEA:19865]

Sub-pathway: protoporphyrin-IX from protoporphyrinogen-IX
Step 1 of 1. Genes: ETX26_12555 (A0A4Q2KKI3)
  protoporphyrinogen IX + 3 A = protoporphyrin IX + 3 AH2 [RHEA:62000]
